Protein lipoylation via endogenous pathway in Parachlamydia acanthamoebae UV-7

Class: Protein modification. Proteins placed by automatic annotation (unreviewed entries).

Sub-pathway: protein N(6)-(lipoyl)lysine from octanoyl-[acyl-carrier-protein]
Step 2 of 2: lipoyl synthase (EC 2.8.1.8). Genes: lipA (PUV_26050, F8L2M7)
  [[Fe-S] cluster scaffold protein carrying a second [4Fe-4S](2+) cluster] + N(6)-octanoyl-L-lysyl-[protein] + 2 oxidized [2Fe-2S]-[ferredoxin] + 2 S-adenosyl-L-methionine + 4 H(+) = [[Fe-S] cluster scaffold protein] + N(6)-[(R)-dihydrolipoyl]-L-lysyl-[protein] + 4 Fe(3+) + 2 hydrogen sulfide + 2 5'-deoxyadenosine + 2 L-methionine + 2 reduced [2Fe-2S]-[ferredoxin] [RHEA:16585]
